Polypeptide chain elongation in Theileria orientalis strain Shintoku

Class: Protein biosynthesis. Proteins placed by automatic annotation (unreviewed entries).

Other members. Genes: TOT_030000064 (J4CDA5), TOT_010000257 (J7MEX1)
